Pathway: Lipid and atherosclerosis - Cervus canadensis (wapiti)
KEGG pathway ccad05417
Organism: Cervus canadensis (wapiti) (Eukaryotes > Animals > Mammals > Artiodactyla)
Derived from the reference map by orthology, which does not show that the pathway is active here.
Class: Human Diseases > Cardiovascular disease

Atherosclerosis is a chronic inflammatory disease marked by a narrowing of the arteries from lipid-rich plaques present within the walls of arterial blood vessels. It represents the root cause of the majority of cardiovascular diseases (CVDs) and their complications, including conditions such as coronary artery disease, myocardial infarction and stroke.  An elevated level of low density lipoprotein (LDL) cholesterol constitutes a major risk factor for genesis of atherosclerosis. LDL can accumulate within the blood vessel wall and undergo modification by oxidation. Oxidized LDL (oxLDL) leads to endothelial dysfunction leading to expression of adhesion molecules and recruitment of monocyte in subendothelial space. The monocytes proliferate, differentiate into macrophages, and take up the lipoproteins, forming cholesterol-engorged "foam cells." With the time, the foam cells die, leaving a 'necrotic core' of crystalline cholesterol and cell debris. Smooth muscle cells proliferate and migrate into the region, laying down a protective cap over the lesion. Lectin-like oxidized low-density lipoprotein receptor-1 (LOX-1), which mediates the recognition and internalization of oxLDL, is involved in all of these events critical in the pathogenesis of atherosclerosis.

Interactions and regulation (reference wiring, genes placed by orthology):
* Key: -> activation, -| inhibition, => induced expression, =| repressed expression, --- binding, -+- dissociation, ..> indirect effect, -/- lost interaction, ... state change.
* [Protein]-N(epsilon)-(carboxymethyl)lysine/[Protein]-N(epsilon)-(carboxyethyl)lysine/[Protein]-pyrraline -> OLR1; AGER
* AGER -> Hydrogen peroxide/Superoxide (indirect effect)
* AGER -> the complex of RAC1/122448567 [RAC1] + NOX1/CYBB + 122420817 [CYBA] + NCF1 + NCF2 + NCF4 (indirect effect)
* the complex of RAC1/122448567 [RAC1] + NOX1/CYBB + 122420817 [CYBA] + NCF1 + NCF2 + NCF4 -> Hydrogen peroxide/Superoxide
* Hydrogen peroxide/Superoxide -> SRC (indirect effect)
* SRC -> RAC1/122448567 [RAC1]; CDC42; HRAS group (HRAS, KRAS, NRAS, 122446047 [KRAS])
* SRC -> JAK2 (indirect effect)
* JAK2 -> STAT3 (phosphorylation)
* HRAS group -> MAPK3/MAPK1/122447261 [ERK]; MAPK14 group (MAPK14, MAPK13, MAPK11, MAPK12)
* MAPK14 group -> NFKB1/RELA (indirect effect)
* NFKB1/RELA =| BCL2
* NFKB1/RELA -> SELE; SELP; ICAM1; 122436633 [VCAM1]/122436632 [VCAM1]; 122449214 [CCL2]; CXCL8/122428482 [IL8]; MMP9 group (MMP9, 122450309 [MMP1], 122449754 [MMP1], 122450308 [MMP3]); FAS; IL1B; IL6; TNF
* MAPK3/MAPK1/122447261 [ERK] -> NFKB1/RELA (indirect effect)
* CDC42 -> MAP2K4/MAP2K7/122428005 [MAP2K4]; MAP2K3/MAP2K6
* MAP2K3/MAP2K6 -> MAPK14 group (phosphorylation)
* MAP2K4/MAP2K7/122428005 [MAP2K4] -> MAPK9/MAPK10/MAPK8 (phosphorylation)
* MAPK9/MAPK10/MAPK8 -> FOS/JUN (phosphorylation)
* FOS/JUN => 122449214 [CCL2]; ICAM1; CXCL8/122428482 [IL8]
* RAC1/122448567 [RAC1] -> MAP2K4/MAP2K7/122428005 [MAP2K4]; MAP2K3/MAP2K6
* OLR1 -> ROCK2
* OLR1 --- ARHGEF1
* OLR1 -> MAPK9/MAPK10/MAPK8; PRKCA; the complex of RAC1/122448567 [RAC1] + NOX1/CYBB + 122420817 [CYBA] + NCF1 + NCF2 + NCF4 (indirect effect)
* ARHGEF1 -> 122450309 [MMP1]/122449754 [MMP1]; RHOA
* 122450309 [MMP1]/122449754 [MMP1] -> RHOA
* RHOA -> ROCK2
* PRKCA -> POU2F2/POU2F3/POU2F1 (indirect effect)
* POU2F2/POU2F3/POU2F1 => OLR1; CD40; CD40LG
* POU2F2/POU2F3/POU2F1 =| 122419730 [CYP1A1] group (122419730 [CYP1A1], 122436913 [CYP2J], 122436914 [CYP2J], 122436915 [CYP2J], 122436916 [CYP2J])
* MAPK9/MAPK10/MAPK8 -| SOD2 (indirect effect)
* PIK3CD group (PIK3CD, PIK3CA, PIK3R2, PIK3R1, PIK3R3, 122445271 [PIK3CA_B_D]) -> Phosphatidylinositol-3,4,5-trisphosphate
* Phosphatidylinositol-3,4,5-trisphosphate -> AKT2/AKT3/AKT1
* AKT2/AKT3/AKT1 -> BCL2L1/122449331 [BCL2L1]/122441342 [BCL2L1]; BCL2
* AKT2/AKT3/AKT1 -| BAX; BAD (phosphorylation)
* HSPD1 group (HSPD1, HSPA8, HSPA6, HSPA2, HSPA4, HSP90AB1, HSP90AA1, HSP90B1, 122444622 [groEL], 122450010 [HSPA1_6_8], 122423465 [HSPA1_6_8], 122428193 [HSPA1_6_8], 122430141 [HSPA1_6_8], 122430140 [HSPA1_6_8], 122430139 [HSPA1_6_8], 122421313 [HSP90A], 122427662 [HSP90A], 122435267 [HSP90B]) -> TLR2
* TLR2 -> the complex of MYD88 + TIRAP
* NCF1 -> Hydrogen peroxide/Superoxide (indirect effect)
* LBP/122448352 [LBP] --- CD14
* CD14 -> TLR4
* TLR4 -> the complex of MYD88 + TIRAP; 122442957 [TIRP]
* 122442957 [TIRP] -> TICAM1
* TICAM1 -> the complex of TRAF3 + MIB2/MIB1
* the complex of TRAF3 + MIB2/MIB1 -> TANK
* TANK -> the complex of TBK1 + IKBKE
* the complex of TBK1 + IKBKE -> IRF7; IRF3 (phosphorylation)
* IRF7 => 122452950 [IFNA] group (122452950 [IFNA], 122453310 [IFNA], 122453141 [IFNA], 122452999 [IFNA], 122453000 [IFNA], 122453001 [IFNA], 122452998 [IFNA], 122453350 [IFNA], 122453394 [IFNB], 122453400 [IFNB], 122453398 [IFNB], 122453396 [IFNB], 122453397 [IFNB], 122453395 [IFNB])
* IRF3 => 122452950 [IFNA] group
* LY96 --- TLR4
* MYD88 -> the complex of IRAK1 + TRAF6 + IRAK4
* TRAF6 -> the complex of MAP3K7 + TAB1 + TAB2
* MAP3K7 -> CHUK/IKBKB/IKBKG; MAP2K3/MAP2K6; MAP2K4/MAP2K7/122428005 [MAP2K4] (phosphorylation)
* CHUK/IKBKB/IKBKG phosphorylates NFKBIA
* NFKB1/RELA => SELE; SELP; ICAM1; 122436633 [VCAM1]/122436632 [VCAM1]; 122449214 [CCL2]; CXCL8/122428482 [IL8]; MMP9 group; FAS; IL1B; IL6; TNF
* 122438254 [CD36]/122438253 [CD36]/122438252 [CD36] --- LYN
* LYN -> PTK2; VAV1/VAV2/VAV3
* VAV1/VAV2/VAV3 -> RAC1/122448567 [RAC1]
* RAC1/122448567 [RAC1] -> the complex of NOX1/CYBB + 122420817 [CYBA] + NCF1 + NCF2 + NCF4
* the complex of PPARG + RXRA/RXRB/RXRG => 122438254 [CD36]/122438253 [CD36]/122438252 [CD36]; PPARG
* TLR2/TLR4/TLR6 -> the complex of MYD88 + TIRAP
* TLR2/TLR4/TLR6 -> MAPK3/MAPK1/122447261 [ERK] (indirect effect)
* MAPK3/MAPK1/122447261 [ERK] -> RAP1A/RAP1B (indirect effect)
* RAP1A/RAP1B -> RAC1/122448567 [RAC1]
* OLR1 -> the complex of NOX1/CYBB + 122420817 [CYBA] + NCF1 + NCF2 + NCF4 (indirect effect)
* 122420817 [CYBA] -> Hydrogen peroxide/Superoxide
* Hydrogen peroxide/Superoxide -> NFKB1/RELA (indirect effect)
* NFKB1/RELA => 122449542 [CCL5]; 122449580 [CCL3] group (122449580 [CCL3], 122449577 [CCL3], 122449589 [CCL3], 122449603 [CCL3]); 122428192 [CXCL1_2_3]/122428375 [CXCL1_2_3]/122428376 [CXCL1_2_3]; IL12A/IL12B; IL18; OLR1
* MYD88 -> the complex of IRAK1 + TRAF6 + IRAK4
* Calcium cation -> CAMK2B group (CAMK2B, CAMK2A, CAMK2D, CAMK2G)
* CAMK2B group -> Hydrogen peroxide (indirect effect)
* TRAF6 -> the complex of MAP3K7 + TAB1 + TAB2
* the complex of MAP3K7 + TAB1 + TAB2 -> CHUK/IKBKB/IKBKG (phosphorylation)
* NFKBIA -+- NFKB1/RELA
* HSPA5 -| ATF6; EIF2AK3; ERN1
* ERN1 -> TRAF2
* TRAF2 -> MAP3K7; MAP3K5; XBP1
* MAP3K5 -> MAPK9/MAPK10/MAPK8 (phosphorylation)
* MAP3K7 -> NFKB1/RELA (indirect effect)
* EIF2AK3 -> EIF2S1/122440684 [EIF2S1]
* EIF2S1/122440684 [EIF2S1] -> ATF4/122444829 [ATF4]
* ATF4/122444829 [ATF4] => DDIT3
* DDIT3 => ERO1A
* ERO1A -> ITPR1 (indirect effect)
* 122433435 [PYCARD] --- CASP1
* CASP1 -> CASP1
* CASP1 -> IL1B; IL18
* TNFSF10 -> 122432089 [TNFRSF10A_B]/122432087 [TNFRSF10A_B]
* 122432089 [TNFRSF10A_B]/122432087 [TNFRSF10A_B] -> CASP8 (indirect effect)
* CASP8 -> BID; CASP6; CASP3; CASP7
* VLDLR -> PIK3CD group
* Phosphatidylinositol-3,4,5-trisphosphate -> PDPK1; PLCB4 group (PLCB4, PLCB1, PLCB3, PLCB2, PLCG1)
* PLCB4 group -> D-myo-Inositol 1,4,5-trisphosphate
* PDPK1 -> AKT2/AKT3/AKT1
* AKT2/AKT3/AKT1 -| GSK3B (phosphorylation)
* GSK3B -| NFATC1/NFATC2/NFATC3 (phosphorylation)
* Calcium cation --- CALM3 group (CALM3, CALM2, CALML4, CALML6, CALM1, 122420753 [CALM], 122448900 [CALM], 122448285 [CALM], 122453208 [CALM], 122445547 [CALM])
* CALM3 group -> PPP3CA group (PPP3CA, PPP3CC, PPP3CB, PPP3R2, PPP3R1)
* PPP3CA group -> NFATC1/NFATC2/NFATC3 (dephosphorylation)
* TNF -> TNFRSF1A
* TNFRSF1A -> CASP8 (indirect effect)
* FASLG -> FAS
* FAS -> CASP8 (indirect effect)
* OLR1 -| BCL2 (indirect effect)
* OLR1 => BAX (indirect effect)
* BCL2 -| BAX
* 122438479 [CYC] group (122438479 [CYC], 122440592 [CYC], 122432475 [CYC], 122434040 [CYC], 122435448 [CYC], 122443337 [CYC], 122453615 [CYC], 122444772 [CYC], 122454513 [CYC], 122436938 [CYC]) -> CASP9
* 122438479 [CYC] group --- APAF1
* CASP9 -> CASP6; CASP3; CASP7

Genes:
* APOB (122442022): apolipoprotein B-100 [K14462]
* APOA4 (122450302): apolipoprotein A-IV [K08760]
* 122450304: apolipoprotein A-I-like [K08757]
* APOA1 (122450015): apolipoprotein A-I [K08757]
* LDLR (122440398): low-density lipoprotein receptor isoform X1 [K12473]
* OLR1 (122423989): oxidized low-density lipoprotein receptor 1 isoform X1 [K08763]
* ARHGEF1 (122420164): rho guanine nucleotide exchange factor 1 isoform X1 [K12330]
* 122450309: LOW QUALITY PROTEIN: interstitial collagenase-like [K01388; EC 3.4.24.7]
* 122449754: interstitial collagenase-like [K01388; EC 3.4.24.7]
* RHOA (122424963): transforming protein RhoA [K04513]
* ROCK2 (122442064): rho-associated protein kinase 2 isoform X1 [K17388; EC 2.7.11.39]
* PIK3CD (122451688): phosphatidylinositol 4,5-bisphosphate 3-kinase catalytic subunit delta isoform isoform X1 [K00922; EC 2.7.1.153]
* 122445271: phosphatidylinositol 4 [K00922; EC 2.7.1.153]
* PIK3CA (122444906): phosphatidylinositol 4,5-bisphosphate 3-kinase catalytic subunit alpha isoform [K00922; EC 2.7.1.153]
* PIK3R2 (122440740): LOW QUALITY PROTEIN: phosphatidylinositol 3-kinase regulatory subunit beta [K02649]
* PIK3R1 (122454626): phosphatidylinositol 3-kinase regulatory subunit alpha isoform X1 [K02649]
* PIK3R3 (122437038): phosphatidylinositol 3-kinase regulatory subunit gamma isoform X1 [K02649]
* AKT2 (122420500): RAC-beta serine/threonine-protein kinase [K04456; EC 2.7.11.1]
* AKT3 (122452448): RAC-gamma serine/threonine-protein kinase isoform X1 [K04456; EC 2.7.11.1]
* AKT1 (122455107): RAC-alpha serine/threonine-protein kinase [K04456; EC 2.7.11.1]
* BAX (122421035): apoptosis regulator BAX isoform X1 [K02159]
* BAD (122430652): bcl2-associated agonist of cell death [K02158]
* BCL2L1 (122448845): bcl-2-like protein 1 [K04570]
* 122449331: bcl-2-like protein 1 [K04570]
* 122441342: bcl-2-like protein 1 [K04570]
* BCL2 (122425862): apoptosis regulator Bcl-2 isoform X1 [K02161]
* MAPK9 (122440572): mitogen-activated protein kinase 9 isoform X1 [K04440; EC 2.7.11.24]
* MAPK10 (122428339): mitogen-activated protein kinase 10 isoform X1 [K04440; EC 2.7.11.24]
* MAPK8 (122446321): mitogen-activated protein kinase 8 isoform X1 [K04440; EC 2.7.11.24]
* SOD2 (122433966): superoxide dismutase [Mn], mitochondrial [K04564; EC 1.15.1.1]
* PRKCA (122424748): protein kinase C alpha type isoform X1 [K02677; EC 2.7.11.13]
* POU2F2 (122420169): POU domain, class 2, transcription factor 2 isoform X1 [K09364]
* POU2F3 (122450384): POU domain, class 2, transcription factor 3 isoform X1 [K09364]
* POU2F1 (122429663): POU domain, class 2, transcription factor 1 isoform X1 [K09364]
* CD40 (122448626): tumor necrosis factor receptor superfamily member 5 isoform X1 [K03160]
* CD40LG (122436029): CD40 ligand [K03161]
* 122419730: cytochrome P450 1A1 [K07408; EC 1.14.14.1]
* 122436913: cytochrome P450 2J2-like isoform X1 [K07418; EC 1.14.14.1, 1.14.14.73, 1.14.14.74, 1.14.14.75]
* 122436914: cytochrome P450 2J2-like [K07418; EC 1.14.14.1, 1.14.14.73, 1.14.14.74, 1.14.14.75]
* 122436915: cytochrome P450 2J2-like [K07418; EC 1.14.14.1, 1.14.14.73, 1.14.14.74, 1.14.14.75]
* 122436916: cytochrome P450 2J2-like [K07418; EC 1.14.14.1, 1.14.14.73, 1.14.14.74, 1.14.14.75]
* AGER (122429906): advanced glycosylation end product-specific receptor isoform X1 [K19722]
* NOX1 (122435041): NADPH oxidase 1 [K08008]
* CYBB (122435269): cytochrome b-245 heavy chain [K21421; EC 1.-.-.-]
* NCF1 (122432985): neutrophil cytosol factor 1 isoform X1 [K08011]
* 122420817: cytochrome b-245, alpha polypeptide [K08009]
* NCF2 (122452111): neutrophil cytosol factor 2 [K08010]
* NCF4 (122423869): neutrophil cytosol factor 4 [K08012]
* 122448567: ras-related C3 botulinum toxin substrate 1-like [K04392]
* RAC1 (122433321): ras-related C3 botulinum toxin substrate 1 isoform X1 [K04392]
* SRC (122448145): proto-oncogene tyrosine-protein kinase Src [K05704; EC 2.7.10.2]
* JAK2 (122452858): tyrosine-protein kinase JAK2 isoform X1 [K04447; EC 2.7.10.2]
* STAT3 (122441604): signal transducer and activator of transcription 3 isoform X1 [K04692]
* CDC42 (122426807): cell division control protein 42 homolog isoform X1 [K04393]
* MAP2K4 (122445001): dual specificity mitogen-activated protein kinase kinase 4 isoform X1 [K04430; EC 2.7.12.2]
* 122428005: dual specificity mitogen-activated protein kinase kinase 4-like [K04430; EC 2.7.12.2]
* MAP2K7 (122440347): dual specificity mitogen-activated protein kinase kinase 7 isoform X1 [K04431; EC 2.7.12.2]
* FOS (122443873): proto-oncogene C-Fos [K04379]
* JUN (122436906): transcription factor AP-1 [K04448]
* 122449214: C-C motif chemokine 2 [K14624]
* ICAM1 (122440432): intercellular adhesion molecule 1 [K06490]
* CXCL8 (122428451): interleukin-8 [K10030]
* 122428482: C-X-C motif chemokine 15-like isoform X1 [K10030]
* MAP2K3 (122443696): dual specificity mitogen-activated protein kinase kinase 3 [K04432; EC 2.7.12.2]
* MAP2K6 (122429019): dual specificity mitogen-activated protein kinase kinase 6 isoform X1 [K04433; EC 2.7.12.2]
* MAPK14 (122429123): mitogen-activated protein kinase 14 isoform X1 [K04441; EC 2.7.11.24]
* MAPK13 (122429963): mitogen-activated protein kinase 13 [K04441; EC 2.7.11.24]
* MAPK11 (122423531): mitogen-activated protein kinase 11 [K04441; EC 2.7.11.24]
* MAPK12 (122423529): mitogen-activated protein kinase 12 [K04441; EC 2.7.11.24]
* HRAS (122430591): GTPase HRas isoform X1 [K02833]
* KRAS (122423876): GTPase KRas isoform X1 [K07827]
* 122446047: GTPase KRas [K07827]
* NRAS (122435924): GTPase NRas [K07828]
* 122447261: mitogen-activated protein kinase 1-like [K04371; EC 2.7.11.24]
* MAPK3 (122433033): mitogen-activated protein kinase 3 [K04371; EC 2.7.11.24]
* MAPK1 (122455309): mitogen-activated protein kinase 1 [K04371; EC 2.7.11.24]
* RELA (122430633): transcription factor p65 isoform X1 [K04735]
* NFKB1 (122422050): nuclear factor NF-kappa-B p105 subunit isoform X1 [K02580]
* SELE (122452289): E-selectin [K06494]
* SELP (122452136): P-selectin [K06496]
* 122436633: vascular cell adhesion protein 1-like isoform X1 [K06527]
* 122436632: vascular cell adhesion protein 1-like [K06527]
* 122450308: stromelysin-1-like [K01394; EC 3.4.24.17]
* MMP9 (122448603): matrix metalloproteinase-9 [K01403; EC 3.4.24.35]
* FAS (122446181): tumor necrosis factor receptor superfamily member 6 isoform X1 [K04390]
* IL1B (122441784): interleukin-1 beta [K04519]
* IL6 (122438196): interleukin-6 [K05405]
* TNF (122430072): tumor necrosis factor [K03156]
* HSPD1 (122426157): 60 kDa heat shock protein, mitochondrial [K04077; EC 5.6.1.7]
* 122444622: LOW QUALITY PROTEIN: 60 kDa heat shock protein [K04077; EC 5.6.1.7]
* HSPA8 (122450003): LOW QUALITY PROTEIN: heat shock cognate 71 kDa protein [K03283]
* 122450010: heat shock cognate 71 kDa protein-like [K03283]
* 122423465: heat shock cognate 71 kDa protein-like [K03283]
* HSPA6 (122430152): heat shock 70 kDa protein 6 [K03283]
* 122428193: heat shock cognate 71 kDa protein [K03283]
* 122430141: heat shock 70 kDa protein 1B [K03283]
* 122430140: heat shock 70 kDa protein 1B-like [K03283]
* 122430139: heat shock 70 kDa protein 1-like isoform X1 [K03283]
* HSPA2 (122443747): heat shock-related 70 kDa protein 2 [K03283, K26598]
* HSPA4 (122439928): heat shock 70 kDa protein 4 [K09489]
* HSP90AB1 (122429164): heat shock protein HSP 90-beta [K04079]
* 122421313: heat shock protein HSP 90-alpha-like [K04079]
* HSP90AA1 (122455223): heat shock protein HSP 90-alpha [K04079]
* 122427662: heat shock protein HSP 90-alpha-like [K04079]
* HSP90B1 (122423312): endoplasmin [K09487]
* 122435267: endoplasmin-like [K09487]
* TLR2 (122451361): toll-like receptor 2 [K10159]
* LBP (122448230): lipopolysaccharide-binding protein [K05399]
* 122448352: lipopolysaccharide-binding protein-like [K05399]
* CD14 (122439825): monocyte differentiation antigen CD14 [K04391]
* LY96 (122451162): lymphocyte antigen 96 [K05400]
* TLR4 (122431924): toll-like receptor 4 [K10160]
* TIRAP (122431228): toll/interleukin-1 receptor domain-containing adapter protein isoform X1 [K05403]
* MYD88 (122424834): myeloid differentiation primary response protein MyD88 [K04729]
* IRAK4 (122427504): interleukin-1 receptor-associated kinase 4 isoform X1 [K04733; EC 2.7.11.1]
* IRAK1 (122434303): interleukin-1 receptor-associated kinase 1 isoform X1 [K04730; EC 2.7.11.1]
* TRAF6 (122449806): TNF receptor-associated factor 6 [K03175; EC 2.3.2.27]
* TAB1 (122423255): TGF-beta-activated kinase 1 and MAP3K7-binding protein 1 isoform X1 [K04403]
* TAB2 (122433842): TGF-beta-activated kinase 1 and MAP3K7-binding protein 2 isoform X1 [K04404]
* MAP3K7 (122422588): mitogen-activated protein kinase kinase kinase 7 isoform X1 [K04427; EC 2.7.11.25]
* CHUK (122446045): inhibitor of nuclear factor kappa-B kinase subunit alpha isoform X1 [K04467; EC 2.7.11.10]
* IKBKB (122432633): inhibitor of nuclear factor kappa-B kinase subunit beta isoform X1 [K07209; EC 2.7.11.10]
* IKBKG (122434540): NF-kappa-B essential modulator isoform X1 [K07210]
* NFKBIA (122455294): NF-kappa-B inhibitor alpha [K04734]
* 122442957: TIR domain-containing adapter molecule 2 isoform X1 [K05409]
* TICAM1 (122440258): TIR domain-containing adapter molecule 1 [K05842]
* TRAF3 (122454978): TNF receptor-associated factor 3 isoform X1 [K03174]
* MIB2 (122452560): E3 ubiquitin-protein ligase MIB2 isoform X1 [K10645; EC 2.3.2.27]
* MIB1 (122425752): E3 ubiquitin-protein ligase MIB1 [K10645; EC 2.3.2.27]
* TANK (122453649): TRAF family member-associated NF-kappa-B activator isoform X1 [K12650]
* IKBKE (122451810): inhibitor of nuclear factor kappa-B kinase subunit epsilon isoform X1 [K07211; EC 2.7.11.10]
* TBK1 (122427358): serine/threonine-protein kinase TBK1 [K05410; EC 2.7.11.10]
* IRF7 (122430585): interferon regulatory factor 7 [K09447]
* IRF3 (122421010): interferon regulatory factor 3 [K05411]
* 122452950: LOW QUALITY PROTEIN: interferon alpha-3-like [K05414]
* 122453310: interferon alpha-1-like [K05414]
* 122453141: interferon alpha-1-like [K05414]
* 122452999: interferon alpha-1-like [K05414]
* 122453000: interferon alpha-1-like [K05414]
* 122453001: interferon alpha-1 [K05414]
* 122452998: interferon alpha-1-like [K05414]
* 122453350: interferon alpha-1-like [K05414]
* 122453394: interferon beta-2-like [K05415]
* 122453400: interferon beta-2-like [K05415]
* 122453398: interferon beta-2 [K05415]
* 122453396: interferon beta-2-like [K05415]
* 122453397: interferon beta-2-like [K05415]
* 122453395: interferon beta-2-like [K05415]
* 122438254: LOW QUALITY PROTEIN: platelet glycoprotein 4-like [K06259]
* 122438253: platelet glycoprotein 4-like [K06259]
* 122438252: platelet glycoprotein 4 [K06259]
* PPARG (122424564): peroxisome proliferator-activated receptor gamma isoform X1 [K08530]
* RXRA (122442371): retinoic acid receptor RXR-alpha isoform X1 [K08524]
* RXRB (122429967): retinoic acid receptor RXR-beta isoform X1 [K08525]
* RXRG (122429874): retinoic acid receptor RXR-gamma isoform X1 [K08526]
* LYN (122451060): tyrosine-protein kinase Lyn isoform X1 [K05854; EC 2.7.10.2]
* PTK2 (122451056): focal adhesion kinase 1 isoform X1 [K05725; EC 2.7.10.2]
* VAV1 (122440314): proto-oncogene vav [K05730]
* VAV2 (122442367): guanine nucleotide exchange factor VAV2 isoform X1 [K05730]
* VAV3 (122436609): guanine nucleotide exchange factor VAV3 [K05730]
* TLR6 (122421979): toll-like receptor 6 [K10169]
* RAP1A (122436539): ras-related protein Rap-1A [K04353]
* RAP1B (122427076): ras-related protein Rap-1b [K07836]
* 122449542: C-C motif chemokine 5 [K12499]
* 122449580: C-C motif chemokine 3-like [K05408]
* 122449577: C-C motif chemokine 3-like [K05408]
* 122449589: C-C motif chemokine 3 [K05408]
* 122449603: WAP four-disulfide core domain protein 3-like isoform X1 [K05408]
* 122428192: growth-regulated protein homolog beta-like [K05505]
* 122428375: growth-regulated protein homolog beta-like [K05505]
* 122428376: growth-regulated protein homolog beta [K05505]
* IL12A (122444988): interleukin-12 subunit alpha [K05406]
* IL12B (122439617): interleukin-12 subunit beta [K05425]
* IL18 (122449941): interleukin-18 isoform X1 [K05482]
* HSPA5 (122442163): endoplasmic reticulum chaperone BiP [K09490; EC 5.6.1.10]
* ATF6 (122430102): cyclic AMP-dependent transcription factor ATF-6 alpha [K09054]
* DDIT3 (122427416): DNA damage-inducible transcript 3 protein [K04452]
* ERO1A (122443029): ERO1-like protein alpha [K10950; EC 1.8.4.-]
* ITPR1 (122424343): inositol 1,4,5-trisphosphate receptor type 1 isoform X1 [K04958]
* CAMK2B (122438529): calcium/calmodulin-dependent protein kinase type II subunit beta isoform X1 [K04515; EC 2.7.11.17]
* CAMK2A (122439705): calcium/calmodulin-dependent protein kinase type II subunit alpha isoform X1 [K04515; EC 2.7.11.17]
* CAMK2D (122422042): calcium/calmodulin-dependent protein kinase type II subunit delta isoform X1 [K04515; EC 2.7.11.17]
* CAMK2G (122446388): calcium/calmodulin-dependent protein kinase type II subunit gamma isoform X1 [K04515; EC 2.7.11.17]
* EIF2AK3 (122441770): eukaryotic translation initiation factor 2-alpha kinase 3 [K08860; EC 2.7.11.1]
* 122440684: LOW QUALITY PROTEIN: eukaryotic translation initiation factor 2 subunit 1-like [K03237]
* EIF2S1 (122443773): eukaryotic translation initiation factor 2 subunit 1 [K03237]
* ATF4 (122423084): cyclic AMP-dependent transcription factor ATF-4 [K04374]
* 122444829: cyclic AMP-dependent transcription factor ATF-4 [K04374]
* ERN1 (122439524): serine/threonine-protein kinase/endoribonuclease IRE1 isoform X1 [K08852; EC 2.7.11.1, 3.1.26.-]
* TRAF2 (122442423): TNF receptor-associated factor 2 [K03173; EC 2.3.2.27]
* MAP3K5 (122433913): mitogen-activated protein kinase kinase kinase 5 [K04426; EC 2.7.11.25]
* XBP1 (122421504): LOW QUALITY PROTEIN: X-box-binding protein 1 [K09027]
* ABCA1 (122431656): phospholipid-transporting ATPase ABCA1 isoform X1 [K05641]
* ABCG1 (122445375): ATP-binding cassette sub-family G member 1 isoform X1 [K05679]
* NFE2L2 (122453600): nuclear factor erythroid 2-related factor 2 isoform X1 [K05638]
* 122433435: apoptosis-associated speck-like protein containing a CARD [K12799]
* CASP1 (122449949): caspase-1 isoform X1 [K01370; EC 3.4.22.36]
* VLDLR (122453008): very low-density lipoprotein receptor [K20053]
* PDPK1 (122432732): 3-phosphoinositide-dependent protein kinase 1 [K06276; EC 2.7.11.1]
* GSK3B (122445589): glycogen synthase kinase-3 beta isoform X1 [K03083; EC 2.7.11.26]
* NFATC1 (122425388): nuclear factor of activated T-cells, cytoplasmic 1 isoform X1 [K04446]
* NFATC2 (122448615): nuclear factor of activated T-cells, cytoplasmic 2 isoform X1 [K17332]
* NFATC3 (122420851): nuclear factor of activated T-cells, cytoplasmic 3 isoform X1 [K17333]
* PLCB4 (122448381): 1-phosphatidylinositol 4,5-bisphosphate phosphodiesterase beta-4 isoform X1 [K05858; EC 3.1.4.11]
* PLCB1 (122448380): 1-phosphatidylinositol 4,5-bisphosphate phosphodiesterase beta-1 isoform X1 [K05858; EC 3.1.4.11]
* PLCB3 (122430651): 1-phosphatidylinositol 4,5-bisphosphate phosphodiesterase beta-3 isoform X1 [K05858; EC 3.1.4.11]
* PLCB2 (122443383): 1-phosphatidylinositol 4,5-bisphosphate phosphodiesterase beta-2 isoform X1 [K05858; EC 3.1.4.11]
* PLCG1 (122448704): 1-phosphatidylinositol 4,5-bisphosphate phosphodiesterase gamma-1 [K01116; EC 3.1.4.11]
* CALM3 (122420755): calmodulin-3 [K02183]
* 122420753: calmodulin-1-like [K02183]
* 122448900: calmodulin-2/4-like [K02183]
* 122448285: calmodulin-like [K02183]
* CALM2 (122441648): calmodulin-2 [K02183]
* 122453208: calmodulin-1-like [K02183]
* CALML4 (122443081): calmodulin-like protein 4 isoform X1 [K02183]
* CALML6 (122451732): LOW QUALITY PROTEIN: calmodulin-like protein 6 [K02183]
* CALM1 (122443955): calmodulin-1 isoform X1 [K02183]
* 122445547: calmodulin-1 [K02183]
* PPP3CA (122422203): serine/threonine-protein phosphatase 2B catalytic subunit alpha isoform isoform X1 [K04348; EC 3.1.3.16]
* PPP3CC (122431708): serine/threonine-protein phosphatase 2B catalytic subunit gamma isoform isoform X1 [K04348; EC 3.1.3.16]
* PPP3CB (122446399): serine/threonine-protein phosphatase 2B catalytic subunit beta isoform isoform X1 [K04348; EC 3.1.3.16]
* PPP3R2 (122431959): calcineurin subunit B type 2 [K06268]
* PPP3R1 (122441856): calcineurin subunit B type 1 [K06268]
* TNFSF10 (122444929): tumor necrosis factor ligand superfamily member 10 isoform X1 [K04721]
* 122432089: tumor necrosis factor receptor superfamily member 10A-like isoform X1 [K04722]
* 122432087: tumor necrosis factor receptor superfamily member 10A-like isoform X1 [K04722]
* TNFRSF1A (122423229): tumor necrosis factor receptor superfamily member 1A isoform X1 [K03158]
* FASLG (122452409): tumor necrosis factor ligand superfamily member 6 [K04389]
* CASP8 (122426570): caspase-8 [K04398; EC 3.4.22.61]
* BID (122423034): BH3-interacting domain death agonist isoform X1 [K04726]
* 122438479: cytochrome c [K08738]
* 122440592: cytochrome c [K08738]
* 122432475: cytochrome c-like [K08738]
* 122434040: cytochrome c [K08738]
* 122435448: cytochrome c [K08738]
* 122443337: cytochrome c-like [K08738]
* 122453615: cytochrome c [K08738]
* 122444772: cytochrome c-like [K08738]
* 122454513: cytochrome c-like [K08738]
* 122436938: cytochrome c-like [K08738]
* APAF1 (122423286): apoptotic protease-activating factor 1 isoform X1 [K02084]
* CASP9 (122452241): caspase-9 [K04399; EC 3.4.22.62]
* CASP6 (122422049): caspase-6 isoform X1 [K04396; EC 3.4.22.59]
* CASP3 (122432443): caspase-3 isoform X1 [K02187; EC 3.4.22.56]
* CASP7 (122446263): caspase-7 isoform X1 [K04397; EC 3.4.22.60]
* TP53 (122445826): cellular tumor antigen P53 [K04451]

Compounds on the reference map, across all species:
Hydrogen peroxide; Calcium cation; Cholesterol; Lipopolysaccharide; Triacylglycerol; Superoxide; Phospholipid; D-myo-Inositol 1,4,5-trisphosphate; Cholesterol ester; Phosphatidylinositol-3,4,5-trisphosphate; [Protein]-N(epsilon)-(carboxymethyl)lysine; [Protein]-N(epsilon)-(carboxyethyl)lysine; [Protein]-pyrraline; [Protein]-pentosidine

Related pathways:
* Calcium signaling pathway; p53 signaling pathway; Protein processing in endoplasmic reticulum; PI3K-Akt signaling pathway; Apoptosis; Toll-like receptor signaling pathway; NOD-like receptor signaling pathway; TNF signaling pathway; Leukocyte transendothelial migration; Fat digestion and absorption; Cholesterol metabolism; Fluid shear stress and atherosclerosis
